AMP biosynthesis via salvage pathway in Cribrihabitans marinus

Class: Purine metabolism. Proteins placed by automatic annotation (unreviewed entries).

Sub-pathway: AMP from ADP
Step 1 of 1: adenylate kinase (EC 2.7.4.3). Genes: adk (SAMN05444007_10572, A0A1H6ZAA2), adk (SAMN05444007_11527, A0A1H7E526)
  AMP + ATP = 2 ADP [RHEA:12973]

Sub-pathway: AMP from adenine
Step 1 of 1: adenine phosphoribosyltransferase (EC 2.4.2.7). Genes: apt (SAMN05444007_106119, A0A1H7AP82)
  AMP + diphosphate = 5-phospho-alpha-D-ribose 1-diphosphate + adenine [RHEA:16609]
